Organism: Vagococcus zengguangii. Proteins placed by automatic annotation (unreviewed entries).

Sub-pathway: D-glyceraldehyde 3-phosphate and glycerone phosphate from D-tagatose 6-phosphate
Step 1 of 2: tagatose-6-phosphate kinase (EC 2.7.1.144). Genes: FA707_03125 (A0A4D7CSG7), pfkB (FA707_00815, A0A4D7CT17)
  D-tagatofuranose 6-phosphate + ATP = D-tagatofuranose 1,6-bisphosphate + ADP + H(+) [RHEA:12420]
Step 2 of 2: tagatose-bisphosphate aldolase (EC 4.1.2.40). Genes: lacD (FA707_01505, A0A4D7CSP1)
  D-tagatofuranose 1,6-bisphosphate = D-glyceraldehyde 3-phosphate + dihydroxyacetone phosphate [RHEA:22948]

Pathway: D-tagatose 6-phosphate degradation (carbohydrate metabolism) in Vagococcus zengguangii.
